L-tryptophan degradation via kynurenine pathway in Gottfriedia solisilvae

Class: Amino-acid degradation. Proteins placed by automatic annotation (unreviewed entries).

Sub-pathway: L-kynurenine from L-tryptophan
Step 2 of 2: arylformamidase (EC 3.5.1.9). Genes: kynB (GCM10007380_30900, A0A8J3EYH7)
  N-formyl-L-kynurenine + H2O = L-kynurenine + formate + H(+) [RHEA:13009]
